Organism: Desulfofundulus thermosubterraneus DSM 16057. Proteins placed by automatic annotation (unreviewed entries).

Sub-pathway: L-threonine from L-aspartate
Step 1 of 5: aspartate kinase (EC 2.7.2.4). Genes: SAMN02745219_00325 (A0A1M6B6H7)
  L-aspartate + ATP = 4-phospho-L-aspartate + ADP [RHEA:23776]
Step 2 of 5: aspartate-semialdehyde dehydrogenase (EC 1.2.1.11). Genes: asd (SAMN02745219_00324, A0A1M6B6U7)
  L-aspartate 4-semialdehyde + phosphate + NADP(+) = 4-phospho-L-aspartate + NADPH + H(+) [RHEA:24284]
Step 3 of 5: homoserine dehydrogenase (EC 1.1.1.3). Genes: SAMN02745219_03400 (A0A1M6MCQ2)
  L-homoserine + NADP(+) = L-aspartate 4-semialdehyde + NADPH + H(+) [RHEA:15761]
Step 4 of 5: homoserine kinase (EC 2.7.1.39). Genes: thrB (SAMN02745219_03399, A0A1M6MCP8)
  L-homoserine + ATP = O-phospho-L-homoserine + ADP + H(+) [RHEA:13985]
Step 5 of 5: threonine synthase (EC 4.2.3.1). Genes: SAMN02745219_00187 (A0A1M6ALV0)
  O-phospho-L-homoserine + H2O = L-threonine + phosphate [RHEA:10840]

Pathway: L-threonine biosynthesis (amino-acid biosynthesis) in Desulfofundulus thermosubterraneus DSM 16057.
